# Histidine metabolism - Peribacillus simplex
KEGG pathway bsj00340
Organism: Peribacillus simplex (Prokaryotes > Bacteria > Bacilli > Peribacillus)
The steps and any description are KEGG's general ones. This genome's genes are matched to them by orthology.
Class: Metabolism > Amino acid metabolism

Histidine biosynthesis, PRPP => histidine (module M00026, complete in this genome)
1. 5-Phospho-alpha-D-ribose 1-diphosphate <=> 1-(5-Phospho-D-ribosyl)-ATP. 1-(5-Phospho-D-ribosyl)-ATP + Diphosphate <=> ATP + 5-Phospho-alpha-D-ribose 1-diphosphate (R01071, EC 2.4.2.17). Catalysed by ATP phosphoribosyltransferase: UP17_23570; ATP phosphoribosyltransferase regulatory subunit: UP17_23575.
2. 1-(5-Phospho-D-ribosyl)-ATP => Phosphoribosyl-AMP. 1-(5-Phospho-D-ribosyl)-ATP + H2O <=> Phosphoribosyl-AMP + Diphosphate (R04035, EC 3.6.1.31). Catalysed by phosphoribosyl-AMP cyclohydrolase / phosphoribosyl-ATP pyrophosphohydrolase: UP17_23540.
3. Phosphoribosyl-AMP => 5-(5-Phospho-D-ribosylaminoformimino)-1-(5-phosphoribosyl)-imidazole-4-carboxamide. Phosphoribosyl-AMP + H2O <=> 5-(5-Phospho-D-ribosylaminoformimino)-1-(5-phosphoribosyl)-imidazole-4-carboxamide (R04037, EC 3.5.4.19). Catalysed by phosphoribosyl-AMP cyclohydrolase / phosphoribosyl-ATP pyrophosphohydrolase: UP17_23540.
4. 5-(5-Phospho-D-ribosylaminoformimino)-1-(5-phosphoribosyl)-imidazole-4-carboxamide <=> N-(5'-Phospho-D-1'-ribulosylformimino)-5-amino-1-(5''-phospho-D-ribosyl)-4-imidazolecarboxamide (R04640, EC 5.3.1.16). Catalysed by phosphoribosylformimino-5-aminoimidazole carboxamide ribotide isomerase: UP17_23550.
5. N-(5'-Phospho-D-1'-ribulosylformimino)-5-amino-1-(5''-phospho-D-ribosyl)-4-imidazolecarboxamide => D-erythro-1-(Imidazol-4-yl)glycerol 3-phosphate. N-(5'-Phospho-D-1'-ribulosylformimino)-5-amino-1-(5''-phospho-D-ribosyl)-4-imidazolecarboxamide + L-Glutamine <=> D-erythro-1-(Imidazol-4-yl)glycerol 3-phosphate + 1-(5'-Phosphoribosyl)-5-amino-4-imidazolecarboxamide + L-Glutamate (R04558, EC 4.3.2.10). Catalysed by imidazole glycerol-phosphate synthase subunit HisF: UP17_23545; imidazole glycerol-phosphate synthase subunit HisH: hisH (UP17_23555).
6. D-erythro-1-(Imidazol-4-yl)glycerol 3-phosphate => 3-(Imidazol-4-yl)-2-oxopropyl phosphate. D-erythro-1-(Imidazol-4-yl)glycerol 3-phosphate <=> 3-(Imidazol-4-yl)-2-oxopropyl phosphate + H2O (R03457, EC 4.2.1.19). Catalysed by imidazoleglycerol-phosphate dehydratase: UP17_23560.
7. 3-(Imidazol-4-yl)-2-oxopropyl phosphate <=> L-Histidinol phosphate. L-Histidinol phosphate + 2-Oxoglutarate <=> 3-(Imidazol-4-yl)-2-oxopropyl phosphate + L-Glutamate (R03243, EC 2.6.1.9). Catalysed by histidinol-phosphate aminotransferase: UP17_05240, UP17_15370.
8. L-Histidinol phosphate => L-Histidinol. L-Histidinol phosphate + H2O <=> L-Histidinol + Orthophosphate (R03013, EC 3.1.3.15). Catalysed by histidinol-phosphatase (PHP family): UP17_18410.
9. L-Histidinol => L-Histidinal. L-Histidinol + NAD+ <=> L-Histidinal + NADH + H+ (R03012, EC 1.1.1.23). Catalysed by histidinol dehydrogenase: UP17_23565.
10. L-Histidinal => L-Histidine. L-Histidinal + H2O + NAD+ <=> L-Histidine + NADH + H+ (R01163, EC 1.1.1.23). Catalysed by histidinol dehydrogenase: UP17_23565.

Histidine degradation, histidine => N-formiminoglutamate => glutamate (module M00045, partly present)
1. L-Histidine => Urocanate. L-Histidine <=> Urocanate + Ammonia (R01168, EC 4.3.1.3). Catalysed by histidine ammonia-lyase: UP17_01755, UP17_03265.
2. Urocanate => 4-Imidazolone-5-propanoate. 4-Imidazolone-5-propanoate <=> Urocanate + H2O (R02914, EC 4.2.1.49). Catalysed by urocanate hydratase: UP17_09870.
3. 4-Imidazolone-5-propanoate => N-Formimino-L-glutamate. Reaction R02288. No gene is listed for this step.
4. N-Formimino-L-glutamate => N-Formyl-L-glutamate. Reaction R02286. No gene is listed for this step.
5. N-Formyl-L-glutamate => L-Glutamate. Reaction R00525. No gene is listed for this step.
* Alternative to steps 4-5: N-Formimino-L-glutamate => L-Glutamate. N-Formimino-L-glutamate + H2O <=> L-Glutamate + Formamide (R02285, EC 3.5.3.8). Catalysed by formiminoglutamase: UP17_10060.

Further reactions
* Imidazole-4-acetaldehyde => Imidazole-4-acetate. Imidazole-4-acetaldehyde + NAD+ + H2O <=> Imidazole-4-acetate + NADH + H+ (R04065, EC 1.2.1.3). Catalysed by aldehyde dehydrogenase (NAD+): UP17_13275, UP17_06420, UP17_25100, UP17_04940.
* N-Methylhistamine => Methylimidazole acetaldehyde. N-Methylhistamine + H2O + Oxygen <=> Methylimidazole acetaldehyde + Ammonia + Hydrogen peroxide (R04674, EC 1.4.3.4). Catalysed by monoamine oxidase: UP17_11075.

Modules complete in this genome
* Histidine biosynthesis, PRPP => histidine (M00026)
